One subsystem of AGORA2 Helicobacter macacae MIT 99 5501, a genome-scale metabolic model of Helicobacter macacae MIT 99 5501, version 2.01: 3 reactions and 3 genes.
Reactions are grouped by the subsystem they have in other AGORA2 strains.

1. 6, 7-Dihydropteridine Reductase, EC 1.5.1.34
   6,7-dihydrobiopterin + H+ + NADH => NAD+ + 5,6,7,8-tetrahydrobiopterin  (cytoplasm)
   Genes: HMPREF2086_RS08930 or HMPREF2086_RS04335

2. GTP Cyclohydrolase I, EC 3.5.4.16
   GTP + H2O => 7,8-dihydroneopterin 3-triphosphate(4-) + Formate + H+  (cytoplasm)
   Genes: HMPREF2086_RS07460

3. NADPH:6, 7-Dihydropteridine Oxidoreductase Ec:1.5.1.34
   6,7-dihydrobiopterin + H+ + NADPH => NADP+ + 5,6,7,8-tetrahydrobiopterin  (cytoplasm)
   Genes: HMPREF2086_RS04335 or HMPREF2086_RS08930

Subsystem: Tetrahydrobiopterin metabolism